TRNA-queuosine biosynthesis in Brunnivagina elsteri CCALA 953

Class: tRNA modification. Proteins placed by automatic annotation (unreviewed entries).

Member: preQ1 synthase (EC 1.7.1.13). Genes: queF (CK510_15265, A0A2A2THP1)
  7-aminomethyl-7-carbaguanine + 2 NADP(+) = 7-cyano-7-carbaguanine + 2 NADPH + 3 H(+) [RHEA:13409]
Member: tRNA-guanosine(34) preQ1 transglycosylase (EC 2.4.2.29). Genes: tgt (CK510_22830, A0A2A2TDR8)
  7-aminomethyl-7-carbaguanine + guanosine(34) in tRNA = 7-aminomethyl-7-carbaguanosine(34) in tRNA + guanine [RHEA:24104]
Member: S-adenosylmethionine:tRNA ribosyltransferase-isomerase (EC 2.4.99.17). Genes: queA (CK510_02700, A0A2A2TQ34)
  7-aminomethyl-7-carbaguanosine(34) in tRNA + S-adenosyl-L-methionine = epoxyqueuosine(34) in tRNA + adenine + L-methionine + 2 H(+) [RHEA:32155]
Member: epoxyqueuosine reductase (EC 1.17.99.6). Genes: queG (CK510_21705, A0A2A2TE57)
  epoxyqueuosine(34) in tRNA + AH2 = queuosine(34) in tRNA + A + H2O [RHEA:32159]
